One subsystem of AGORA2 Propionibacterium acidifaciens F0233, a genome-scale metabolic model of Propionibacterium acidifaciens F0233, version 2.01: 10 reactions and 11 genes.
Reactions are grouped by the subsystem they have in other AGORA2 strains.

1. Myo-Inositol 1-Phosphatase, EC 3.1.3.25
   H2O + 1D-myo-inositol 1-phosphate(2-) => myo-inositol + phosphate  (cytoplasm)
   Genes: HMPREF0682_RS09310
   Rhea 27673; KEGG R01185; MetaNetX MNXR101570

2. inositol 2 dehydrogenase, EC 1.1.1.18
   myo-inositol + NAD+ => 2-Inosose + H+ + NADH  (cytoplasm)
   Genes: HMPREF0682_RS07275 or HMPREF0682_RS07325 or HMPREF0682_RS07310 or HMPREF0682_RS03345
   MetaNetX MNXR3109

3. 2-Inosose dehydratase, EC 4.2.1.44
   2-Inosose => D-2,3-Diketo 4-deoxy-epi-inositol + H2O  (cytoplasm)
   Genes: HMPREF0682_RS07265 or HMPREF0682_RS03350
   MetaNetX MNXR73960

4. D-2,3-Diketo 4-deoxy-epi-inositol dehydratase, EC 3.7.1
   D-2,3-Diketo 4-deoxy-epi-inositol + H2O => 2-deoxy-5-keto-D-gluconic acid + H+  (cytoplasm)
   Genes: HMPREF0682_RS03310
   MetaNetX MNXR87216

5. 5-deoxy-glucuronate isomerase (EC 5.3.1.-), EC 5.3.1.30
   5-Deoxy glucuronic acid <=> 2-deoxy-5-keto-D-gluconic acid  (cytoplasm)
   Genes: HMPREF0682_RS03315
   MetaNetX MNXR18179

6. 2-Deoxy-5-Keto-D-gluconate kinase, EC 2.7.1.92
   ATP + 2-deoxy-5-keto-D-gluconic acid => ADP + 6-phosphonato-5-dehydro-2-deoxy-D-gluconate(3-) + H+  (cytoplasm)
   Genes: HMPREF0682_RS03315 and HMPREF0682_RS03325
   MetaNetX MNXR8291

7. 2-Deoxy-5-keto-D-gluconate 6-phosphate aldolase, EC 4.1.2.29
   6-phosphonato-5-dehydro-2-deoxy-D-gluconate(3-) => Dihydroxyacetone phosphate + 3-oxopropanoate  (cytoplasm)
   Genes: HMPREF0682_RS03320
   MetaNetX MNXR7164

8. D-2,3-Dikety 4-deoxy-epi-inisitol dehydratase, EC 3.7.1.22
   D-2,3-Diketo 4-deoxy-epi-inositol + H2O => 5-Deoxy glucuronic acid + H+  (cytoplasm)
   Genes: HMPREF0682_RS03310
   MetaNetX MNXR75503

9. Myo-Inositol 3-Phosphatase, EC 3.1.3.25
   H2O + 1D-myo-inositol 3-phosphate(2-) => myo-inositol + phosphate  (cytoplasm)
   Genes: HMPREF0682_RS09310
   Rhea 30742; KEGG R01187; MetaNetX MNXR101574

10. Myo-Inositol 4-Phosphatase, EC 3.1.3.25
   H2O + 1D-myo-inositol 4-phosphate(2-) => myo-inositol + phosphate  (cytoplasm)
   Genes: HMPREF0682_RS09310
   Rhea 30738; KEGG R01186; MetaNetX MNXR101579

Subsystem: Inositol phosphate metabolism